A KEGG organism pathway
Organism: Sphingobium wenxiniae (Prokaryotes > Bacteria > Alphaproteobacteria > Sphingobium)
Derived from the reference map by orthology, which does not show that the pathway is active here.

## Reactions
* Formaldehyde => Formate. Formaldehyde + NAD+ + H2O <=> Formate + NADH + H+ (R00604, EC 1.2.1.46). Catalysed by glutathione-independent formaldehyde dehydrogenase: ATN00_21460.
* Chloroacetaldehyde => Chloroacetic acid. Chloroacetaldehyde + NAD+ + H2O <=> Chloroacetic acid + NADH + H+ (R05286, EC 1.2.1.3). Catalysed by aldehyde dehydrogenase (NAD+): ATN00_07585.
* Chloroacetic acid => Glycolate. Chloroacetic acid + H2O <=> Glycolate + Hydrochloric acid (R05287, EC 3.8.1.2). Catalysed by 2-haloacid dehalogenase: ATN00_21665.
* trans-3-Chloro-2-propene-1-ol => trans-3-Chloroallyl aldehyde. trans-3-Chloro-2-propene-1-ol + NAD+ <=> trans-3-Chloroallyl aldehyde + NADH + H+ (R05233, EC 1.1.1.1). Catalysed by S-(hydroxymethyl)glutathione dehydrogenase / alcohol dehydrogenase: ATN00_07670, ATN00_10165, ATN00_21465; alcohol dehydrogenase, propanol-preferring: ATN00_15140, ATN00_20945.
* trans-3-Chloroallyl aldehyde => trans-3-Chloroacrylic acid. trans-3-Chloroallyl aldehyde + H2O <=> trans-3-Chloroacrylic acid + 2 H+ (R05237, EC 1.2.1.3). Catalysed by aldehyde dehydrogenase (NAD+): ATN00_07585.
* cis-3-Chloro-2-propene-1-ol => cis-3-Chloroallyl aldehyde. cis-3-Chloro-2-propene-1-ol + NAD+ <=> cis-3-Chloroallyl aldehyde + NADH + H+ (R05234, EC 1.1.1.1). Catalysed by S-(hydroxymethyl)glutathione dehydrogenase / alcohol dehydrogenase: ATN00_07670, ATN00_10165, ATN00_21465; alcohol dehydrogenase, propanol-preferring: ATN00_15140, ATN00_20945.
* cis-3-Chloroallyl aldehyde => cis-3-Chloroacrylic acid. cis-3-Chloroallyl aldehyde + H2O <=> cis-3-Chloroacrylic acid + 2 H+ (R05238, EC 1.2.1.3). Catalysed by aldehyde dehydrogenase (NAD+): ATN00_07585.

## Other genes on the map
* ATN00_18265: hydrolase

This pathway is Chloroalkane and chloroalkene degradation - Sphingobium wenxiniae.
KEGG pathway sbd00625
Class: Metabolism > Xenobiotics biodegradation and metabolism
